MapMan bin: Lipid metabolism > lipid trafficking > endoplasmic reticulum-plastid lipid transfer > phospholipid transverse translocation > phospholipid scramblase
Species: Spirodela polyrhiza
Database: MapMan bin assignment (PLAZA 5.0)
Identifier: 5.8.2.1.2
Parent bin: Lipid metabolism > lipid trafficking > endoplasmic reticulum-plastid lipid transfer > phospholipid transverse translocation

Genes assigned to this bin (1):
- Spipo11G0008600
